O-Antigen repeat unit biosynthesis - Thermomonas carbonis
KEGG pathway tcn00542
Organism: Thermomonas carbonis (Prokaryotes > Bacteria > other Gammaproteobacteria > Thermomonas)
Genes are placed on KEGG's reference pathway by orthology. The organism may not use every step.
Class: Metabolism > Glycan biosynthesis and metabolism

## Genes
- H9L16_11465: undecaprenyl/decaprenyl-phosphate alpha-N-acetylglucosaminyl 1-phosphate transferase [K02851; EC 2.7.8.33, 2.7.8.35]
